Organism: Ancylomarina euxina. Proteins placed by automatic annotation (unreviewed entries).

Sub-pathway: L-asparagine from L-aspartate (ammonia route)
Step 1 of 1: aspartate--ammonia ligase (EC 6.3.1.1). Genes: asnA (DWB61_06375, A0A425Y4M9)
  L-aspartate + NH4(+) + ATP = L-asparagine + AMP + diphosphate + H(+) [RHEA:11372]

Pathway: L-asparagine biosynthesis (amino-acid biosynthesis) in Ancylomarina euxina.
